Organism: Ictidomys tridecemlineatus. Proteins placed by automatic annotation (unreviewed entries).

Member: gamma-glutamyltransferase (EC 2.3.2.2); glutathione gamma-glutamate hydrolase (EC 3.4.19.13); leukotriene-C4 hydrolase (EC 3.4.19.14). Genes: Ggt1 (I3MMR9)
  an N-terminal (5-L-glutamyl)-[peptide] + an alpha-amino acid = 5-L-glutamyl amino acid + an N-terminal L-alpha-aminoacyl-[peptide] [RHEA:23904]
  glutathione + H2O = L-cysteinylglycine + L-glutamate [RHEA:28807]
  an S-substituted glutathione + H2O = an S-substituted L-cysteinylglycine + L-glutamate [RHEA:59468]
  leukotriene C4 + H2O = leukotriene D4 + L-glutamate [RHEA:31563]
  (13R)-S-glutathionyl-(14S)-hydroxy-(4Z,7Z,9E,11E,16Z,19Z)-docosahexaenoate + H2O = (13R)-S-cysteinylglycyl-(14S)-hydroxy-(4Z,7Z,9E,11E,16Z,19Z)-docosahexaenoate + L-glutamate [RHEA:53512]
Member: gamma-glutamyltransferase (EC 2.3.2.2); glutathione gamma-glutamate hydrolase (EC 3.4.19.13). Genes: Ggt7 (I3MHN3)
  an N-terminal (5-L-glutamyl)-[peptide] + an alpha-amino acid = 5-L-glutamyl amino acid + an N-terminal L-alpha-aminoacyl-[peptide] [RHEA:23904]
  an S-substituted glutathione + H2O = an S-substituted L-cysteinylglycine + L-glutamate [RHEA:59468]
  glutathione + H2O = L-cysteinylglycine + L-glutamate [RHEA:28807]
Member: glutathione gamma-glutamate hydrolase (EC 3.4.19.13). Genes: Ggt6 (I3MZ06)
  glutathione + H2O = L-cysteinylglycine + L-glutamate [RHEA:28807]
  an S-substituted glutathione + H2O = an S-substituted L-cysteinylglycine + L-glutamate [RHEA:59468]
Member: glutathione gamma-glutamate hydrolase (EC 3.4.19.13); gamma-glutamyltransferase (EC 2.3.2.2); leukotriene-C4 hydrolase (EC 3.4.19.14). Genes: GGT5 (I3NC20)
  an S-substituted glutathione + H2O = an S-substituted L-cysteinylglycine + L-glutamate [RHEA:59468]
  glutathione + H2O = L-cysteinylglycine + L-glutamate [RHEA:28807]
  an N-terminal (5-L-glutamyl)-[peptide] + an alpha-amino acid = 5-L-glutamyl amino acid + an N-terminal L-alpha-aminoacyl-[peptide] [RHEA:23904]
  leukotriene C4 + H2O = leukotriene D4 + L-glutamate [RHEA:31563]
  S-[(2E,6E,10E)-geranylgeranyl]-L-glutathione + H2O = S-[(2E,6E,10E)-geranylgeranyl]-L-cysteinylglycine + L-glutamate [RHEA:65120]

Pathway: glutathione metabolism (sulfur metabolism) in Ictidomys tridecemlineatus.
